Path2Models BMID000000140504: Reactions with no subsystem
Organism: Theileria parva strain Muguga
10 reactions and 9 genes.

reaction | equation | compartment | EC | gene rule | PMID
MNXR48459_i: 3-methyl-2-oxobutanoate:[dihydrolipoyllysine-residue (2-methylpropanoyl)transferase] lipoyllysine 2-oxidoreductase (decarboxylating, acceptor-2-methylpropanoylating) | H(+) + 3-methyl-2-oxobutanoate + Enzyme N6-(lipoyl)lysine ⇌ CO(2) + [Dihydrolipoyllysine-residue (2-methylpropanoyl)transferase] S-(2-methylpropanoyl)dihydrolipoyllysine | intracellular | 1.2.4.4 | BCKDHB [TP01_0956] or bkdA [TP04_0719] | -
MNXR48658_i: (S)-3-Methyl-2-oxopentanoate:[dihydrolipoyllysine-residue (2-methylpropanoyl)transferase] lipoyllysine 2-oxidoreductase (decarboxylating, acceptor-2-methylpropanoylating) | H(+) + (S)-3-methyl-2-oxovalerate + Enzyme N6-(lipoyl)lysine ⇌ CO(2) + [Dihydrolipoyllysine-residue (2-methylpropanoyl)transferase] S-(2-methylbutanoyl)dihydrolipoyllysine | intracellular | 1.2.4.4 | BCKDHB [TP01_0956] or bkdA [TP04_0719] | -
MNXR48460_i: 4-methyl-2-oxopentanoate:[dihydrolipoyllysine-residue (2-methylpropanoyl)transferase] lipoyllysine 2-oxidoreductase (decarboxylating, acceptor-2-methylpropanoylating) | H(+) + 4-methyl-2-oxopentanoate + Enzyme N6-(lipoyl)lysine ⇌ CO(2) + [Dihydrolipoyllysine-residue (2-methylpropanoyl)transferase] S-(3-methylbutanoyl)dihydrolipoyllysine | intracellular | 1.2.4.4 | BCKDHB [TP01_0956] or bkdA [TP04_0719] | -
MNXR4132_i: pyruvate:NAD+ 2-oxidoreductase (CoA-acetylating) | CoA + pyruvate + NAD(+) ⇌ NADH(2-) + CO(2) + acetyl-CoA(4-) | intracellular | 1.2.1.-, 1.2.1.51, 1.2.4.1, 1.8.1.4, 2.3.1.12 | dld1 [TP03_0227] | -
MNXR595_i: 2-Oxoglutarate dehydrogenase complex | CoA + 2-oxoglutarate + NAD(+) ⇌ NADH(2-) + CO(2) + succinyl-CoA(5-) | intracellular | 1.2.1.52, 1.2.4.2, 1.8.1.4, 2.3.1.61 | KGD2 [TP01_0262] or ogdh [TP03_0124] or dld1 [TP03_0227] | -
MNXR48458_i: 2-oxoglutarate:[dihydrolipoyllysine-residue succinyltransferase]-lipoyllysine 2-oxidoreductase (decarboxylating, acceptor-succinylating) | 2 H(+) + 2-oxoglutarate + Enzyme N6-(lipoyl)lysine ⇌ CO(2) + [Dihydrolipoyllysine-residue succinyltransferase] S-succinyldihydrolipoyllysine | intracellular | 1.2.4.2 | KGD2 [TP01_0262] or ogdh [TP03_0124] or dld1 [TP03_0227] | -
MNXR30608_i: citrate hydroxymutase | isocitrate(3-) ⇌ citrate | intracellular | 4.2.1.3 | aco1 [TP01_1050] | -
MNXR1171_i: citrate oxaloacetate-lyase (forming acetate from the pro-S carboxymethyl group of citrate) | citrate ⇌ acetate + oxaloacetate | intracellular | 4.1.3.6 | CS [TP02_0666] | -
MNXR56677_i: succinate:acceptor oxidoreductase | AH2 + fumarate(2-) ⇌ succinate(2-) + an oxidized electron acceptor | intracellular | 1.3.99.1 | Sdhb [TP01_0210] or sdh1 [TP03_0230] | -
BIOMASS_REACTION | glycine + L-tyrosine zwitterion + L-aspartate(1-) + L-lysinium(1+) + L-threonine zwitterion + L-isoleucine zwitterion + L-leucine zwitterion + L-valine zwitterion + L-argininium(1+) + L-asparagine zwitterion + glutamate(1-) + L-glutamine zwitterion + L-proline + L-histidine zwitterion + L-alanine zwitterion + L-serine + L-cysteine zwitterion + L-methionine zwitterion + L-phenylalanine + L-tryptophan zwitterion + AMP + GMP(3-) + CMP + UMP(2-) + dAMP + dGMP(2-) + dCMP(2-) + dTMP + glycogen + ATP → ADP + phosphate + biomass | biomass | - | - | -